Pathway: RNA degradation - Sporosarcina pasteurii
KEGG pathway spae03018
Organism: Sporosarcina pasteurii (Prokaryotes > Bacteria > Bacilli > Sporosarcina)
The steps and any description are KEGG's general ones. This genome's genes are matched to them by orthology.
Only part of this genome's gene assignments is listed here.
Class: Genetic Information Processing > Folding, sorting and degradation

Genes:
- pfkA (E2C16_02755): 6-phosphofructokinase [K00850; EC 2.7.1.11]
- pnp (E2C16_08390): polyribonucleotide nucleotidyltransferase [K00962; EC 2.7.7.8]
- E2C16_00945: phosphopyruvate hydratase [K01689; EC 4.2.1.11]
- rho (E2C16_11605): transcription termination factor Rho [K03628]
- recQ (E2C16_02960): DNA helicase RecQ [K03654; EC 5.6.2.4]
- E2C16_07560: ATP-dependent DNA helicase RecQ [K03654; EC 5.6.2.4]
- hfq (E2C16_08225): host factor-I protein [K03666]
- dnaK (E2C16_06470): molecular chaperone DnaK [K04043]
- groL (E2C16_15300): chaperonin GroEL [K04077; EC 5.6.1.7]
- E2C16_03645: DEAD/DEAH box helicase [K05592; EC 5.6.2.7]
- E2C16_15100: DEAD/DEAH box helicase [K05592; EC 5.6.2.7]
- rnr (E2C16_00960): ribonuclease R [K12573; EC 3.1.13.1]
- E2C16_01935: ribonuclease J [K12574; EC 3.1.-.-]
- rny (E2C16_08280): ribonucrease Y [K18682; EC 3.1.-.-]
